Glycolysis / Gluconeogenesis in Vibrio metschnikovii CIP 69 14
Subsystem of EMBL GEMs Vibrio metschnikovii CIP 69 14, a genome-scale metabolic model of Vibrio metschnikovii CIP 69 14. It holds 21 reactions and 27 genes.
The model file names no subsystems; reactions are grouped by the subsystem or pathway that their identifiers have in BiGG, VMH, KEGG or MetaCyc, so a group may be only a fragment of its pathway.

1. Enolase, EC 4.2.1.11
   D-Glycerate 2-phosphate ⇌ H2O + Phosphoenolpyruvate  (cytosol)
   Genes: eno

2. Pyruvate kinase, EC 2.7.1.40
   ADP + H+ + Phosphoenolpyruvate → ATP + Pyruvate  (cytosol)
   Genes: pyk or pykF or fabF

3. Pyruvate dehydrogenase, EC 2.3.1.12
   Coenzyme A + Nicotinamide adenine dinucleotide + Pyruvate → Acetyl-CoA + CO2 + Nicotinamide adenine dinucleotide - reduced  (cytosol)
   Genes: lpdA and aceF and aceE

4. Phosphoenolpyruvate synthase, EC 2.7.9.2
   ATP + H2O + Pyruvate → AMP + 2 H+ + Phosphoenolpyruvate + Phosphate  (cytosol)
   Genes: DYH36_RS06000

5. Glucose 6 phosphate isomerase, EC 5.3.1.9
   Beta D glucose 6 phosphate ⇌ D-Fructose 6-phosphate  (cytosol)

6. Phosphofructokinase, EC 2.7.1.11
   ATP + D-Fructose 6-phosphate → ADP + D-Fructose 1,6-bisphosphate + H+  (cytosol)
   Genes: pfkA

7. Fructose-bisphosphate aldolase, EC 4.1.2.13
   D-Fructose 1,6-bisphosphate ⇌ Dihydroxyacetone phosphate + Glyceraldehyde 3-phosphate  (cytosol)
   Genes: fbaA

8. Triose-phosphate isomerase, EC 5.3.1.1
   Dihydroxyacetone phosphate ⇌ Glyceraldehyde 3-phosphate  (cytosol)
   Genes: tpiA

9. Glyceraldehyde-3-phosphate dehydrogenase, EC 1.2.1.59
   Glyceraldehyde 3-phosphate + Nicotinamide adenine dinucleotide + Phosphate ⇌ 3-Phospho-D-glyceroyl phosphate + H+ + Nicotinamide adenine dinucleotide - reduced  (cytosol)
   Genes: gap or DYH36_RS07490 or DYH36_RS16060

10. Glyceraldehyde-3-phosphate dehydrogenase (NAD(P)+) (phosphorylating), EC 1.2.1.59
   3-Phospho-D-glyceroyl phosphate + H+ + Nicotinamide adenine dinucleotide phosphate - reduced → Glyceraldehyde 3-phosphate + Nicotinamide adenine dinucleotide phosphate + Phosphate  (cytosol)
   Genes: DYH36_RS07490

11. Phosphoglycerate kinase, EC 2.7.2.3
   3-Phospho-D-glycerate + ATP ⇌ 3-Phospho-D-glyceroyl phosphate + ADP  (cytosol)
   Genes: DYH36_RS01910

12. Fructose-bisphosphatase, EC 3.1.3.11
   D-Fructose 1,6-bisphosphate + H2O → D-Fructose 6-phosphate + Phosphate  (cytosol)
   Genes: glpX or fbp

13. Glucose-6-phosphate isomerase, EC 5.3.1.9
   D-Glucose 6-phosphate ⇌ D-Fructose 6-phosphate  (cytosol)
   Genes: pgi

14. Hexokinase (D-glucose:ATP), EC 2.7.1.2
   ATP + D-Glucose → ADP + D-Glucose 6-phosphate + H+  (cytosol)
   Genes: mlc

15. Phosphoglycerate mutase, EC 5.4.2.12
   D-Glycerate 2-phosphate ⇌ 3-Phospho-D-glycerate  (cytosol)
   Genes: ilvY or gpmM

16. 1,4-alpha-glucan branching enzyme (glycogen -> bglycogen), EC 2.4.1.18
   Glycogen → Branching glycogen  (cytosol)
   Genes: WP_040905500.1

17. Glycogen phosphorylase, EC 2.4.1.1
   Branching glycogen + Phosphate → D-Glucose 1-phosphate  (cytosol)
   Genes: DYH36_RS12970

18. Glucose-1-phosphate adenylyltransferase, EC 2.7.7.27
   ATP + D-Glucose 1-phosphate + H+ → ADPglucose + Diphosphate  (cytosol)
   Genes: glgC or glgC

19. Glycogen synthase (ADPGlc), EC 2.4.1.21
   ADPglucose → ADP + Glycogen + H+  (cytosol)
   Genes: DYH36_RS00490 or glgA

20. Glycogen phosphorylase
   Glycogen + Phosphate → D-Glucose 1-phosphate  (cytosol)
   Genes: DYH36_RS12970 or WP_040905500.1

21. Glycogen debranching enzyme (bglycogen -> glycogen), EC 2.4.1.18
   Branching glycogen → Glycogen  (cytosol)
   Genes: glgX